Ubiquinone biosynthesis in Fusarium sporotrichioides

Class: Cofactor biosynthesis. Proteins placed by automatic annotation (unreviewed entries).

Member: 2-methoxy-6-polyprenyl-1,4-benzoquinol methylase (EC 2.1.1.201). Genes: COQ5 (FSPOR_3353, A0A395SGP4)
  a 2-methoxy-6-(all-trans-polyprenyl)benzene-1,4-diol + S-adenosyl-L-methionine = a 5-methoxy-2-methyl-3-(all-trans-polyprenyl)benzene-1,4-diol + S-adenosyl-L-homocysteine + H(+) [RHEA:28286]
Member: 3-demethylubiquinol 3-O-methyltransferase (EC 2.1.1.64); polyprenyldihydroxybenzoate methyltransferase (EC 2.1.1.114). Genes: COQ3 (FSPOR_6034, A0A395S4T2)
  a 3-demethylubiquinol + S-adenosyl-L-methionine = a ubiquinol + S-adenosyl-L-homocysteine + H(+) [RHEA:44380]
  a 3-demethylubiquinone + S-adenosyl-L-methionine = a ubiquinone + S-adenosyl-L-homocysteine [RHEA:81215]
  a 3,4-dihydroxy-5-(all-trans-polyprenyl)benzoate + S-adenosyl-L-methionine = a 4-hydroxy-3-methoxy-5-(all-trans-polyprenyl)benzoate + S-adenosyl-L-homocysteine + H(+) [RHEA:44452]
Member: 4-hydroxybenzoate polyprenyltransferase (EC 2.5.1.39). Genes: FSPOR_6511 (A0A395S2K4)
  an all-trans-polyprenyl diphosphate + 4-hydroxybenzoate = a 4-hydroxy-3-(all-trans-polyprenyl)benzoate + diphosphate [RHEA:44504]
Member: 3-demethoxyubiquinol 3-hydroxylase (EC 1.14.99.60). Genes: COQ7 (FSPOR_10810, A0A395RKB0), COQ7 (FSPOR_1441, A0A395SPP4)
  a 5-methoxy-2-methyl-3-(all-trans-polyprenyl)benzene-1,4-diol + AH2 + O2 = a 3-demethylubiquinol + A + H2O [RHEA:50908]
Member: 4-hydroxy-3-methoxy-5-polyprenylbenzoate decarboxylase (EC 4.1.1.130). Genes: COQ4 (FSPOR_1470, A0A395SP91)
  a 4-hydroxy-3-methoxy-5-(all-trans-polyprenyl)benzoate + H(+) = a 2-methoxy-6-(all-trans-polyprenyl)phenol + CO2 [RHEA:81179]
Member: 2-methoxy-6-polyprenylphenol 4-hydroxylase (EC 1.14.15.46); 4-hydroxy-3-polyprenylbenzoate 5-hydroxylase (EC 1.14.15.45). Genes: COQ6 (FSPOR_4031, A0A395SDG5)
  a 2-methoxy-6-(all-trans-polyprenyl)phenol + 2 reduced [2Fe-2S]-[ferredoxin] + O2 + 2 H(+) = a 2-methoxy-6-(all-trans-polyprenyl)benzene-1,4-diol + 2 oxidized [2Fe-2S]-[ferredoxin] + H2O [RHEA:81183]
  a 4-hydroxy-3-(all-trans-polyprenyl)benzoate + 2 reduced [2Fe-2S]-[ferredoxin] + O2 + 2 H(+) = a 3,4-dihydroxy-5-(all-trans-polyprenyl)benzoate + 2 oxidized [2Fe-2S]-[ferredoxin] + H2O [RHEA:81195]
Other members. Genes: FSPOR_7662 (A0A395RXM9)
